Organism: Vreelandella populi. Proteins placed by automatic annotation (unreviewed entries).

Member: D-alanine--D-alanine ligase (EC 6.3.2.4). Genes: ddl (ELY37_07315, A0A433LAT9)
  2 D-alanine + ATP = D-alanyl-D-alanine + ADP + phosphate + H(+) [RHEA:11224]
Member: UDP-N-acetylmuramate dehydrogenase (EC 1.3.1.98). Genes: murB (ELY37_07210, A0A3S0X239)
  UDP-N-acetyl-alpha-D-muramate + NADP(+) = UDP-N-acetyl-3-O-(1-carboxyvinyl)-alpha-D-glucosamine + NADPH + H(+) [RHEA:12248]
Member: glutamate racemase (EC 5.1.1.3). Genes: murI (ELY37_03870, A0A433LGJ5)
  L-glutamate = D-glutamate [RHEA:12813]
Member: UDP-N-acetylmuramoyl-L-alanine--D-glutamate ligase (EC 6.3.2.9). Genes: murD (ELY37_07335, A0A3S0WIV4)
  UDP-N-acetyl-alpha-D-muramoyl-L-alanine + D-glutamate + ATP = UDP-N-acetyl-alpha-D-muramoyl-L-alanyl-D-glutamate + ADP + phosphate + H(+) [RHEA:16429]
Member: UDP-N-acetylglucosamine 1-carboxyvinyltransferase (EC 2.5.1.7). Genes: murA (ELY37_07465, A0A3S0WIW5)
  phosphoenolpyruvate + UDP-N-acetyl-alpha-D-glucosamine = UDP-N-acetyl-3-O-(1-carboxyvinyl)-alpha-D-glucosamine + phosphate [RHEA:18681]
Member: UDP-N-acetylmuramate--L-alanine ligase (EC 6.3.2.8). Genes: murC (ELY37_07320, A0A3S0WNV9)
  UDP-N-acetyl-alpha-D-muramate + L-alanine + ATP = UDP-N-acetyl-alpha-D-muramoyl-L-alanine + ADP + phosphate + H(+) [RHEA:23372]
Member: UDP-N-acetylmuramoyl-L-alanyl-D-glutamate--2,6-diaminopimelate ligase (EC 6.3.2.13). Genes: murE (ELY37_07350, A0A3S0YJ13)
  UDP-N-acetyl-alpha-D-muramoyl-L-alanyl-D-glutamate + meso-2,6-diaminopimelate + ATP = UDP-N-acetyl-alpha-D-muramoyl-L-alanyl-gamma-D-glutamyl-meso-2,6-diaminopimelate + ADP + phosphate + H(+) [RHEA:23676]
Member: peptidoglycan glycosyltransferase (EC 2.4.99.28). Genes: mtgA (ELY37_02585, A0A3S0WL80), ftsW (ELY37_07330, A0A433LAU1), ELY37_11160 (A0A433LD72), rodA (ELY37_00865, A0A433LGV6)
  [GlcNAc-(1->4)-Mur2Ac(oyl-L-Ala-gamma-D-Glu-L-Lys-D-Ala-D-Ala)](n)-di-trans,octa-cis-undecaprenyl diphosphate + beta-D-GlcNAc-(1->4)-Mur2Ac(oyl-L-Ala-gamma-D-Glu-L-Lys-D-Ala-D-Ala)-di-trans,octa-cis-undecaprenyl diphosphate = [GlcNAc-(1->4)-Mur2Ac(oyl-L-Ala-gamma-D-Glu-L-Lys-D-Ala-D-Ala)](n+1)-di-trans,octa-cis-undecaprenyl diphosphate + di-trans,octa-cis-undecaprenyl diphosphate + H(+) [RHEA:23708]
Member: UDP-N-acetylmuramoyl-tripeptide--D-alanyl-D-alanine ligase (EC 6.3.2.10). Genes: murF (ELY37_07345, A0A433LBB6)
  D-alanyl-D-alanine + UDP-N-acetyl-alpha-D-muramoyl-L-alanyl-gamma-D-glutamyl-meso-2,6-diaminopimelate + ATP = UDP-N-acetyl-alpha-D-muramoyl-L-alanyl-gamma-D-glutamyl-meso-2,6-diaminopimeloyl-D-alanyl-D-alanine + ADP + phosphate + H(+) [RHEA:28374]
Member: phospho-N-acetylmuramoyl-pentapeptide-transferase (EC 2.7.8.13). Genes: mraY (ELY37_07340, A0A3S0YLY1)
  UDP-N-acetyl-alpha-D-muramoyl-L-alanyl-gamma-D-glutamyl-meso-2,6-diaminopimeloyl-D-alanyl-D-alanine + di-trans,octa-cis-undecaprenyl phosphate = di-trans,octa-cis-undecaprenyl diphospho-N-acetyl-alpha-D-muramoyl-L-alanyl-D-glutamyl-meso-2,6-diaminopimeloyl-D-alanyl-D-alanine + UMP [RHEA:28386]
Member: undecaprenyldiphospho-muramoylpentapeptide beta-N-acetylglucosaminyltransferase (EC 2.4.1.227). Genes: murG (ELY37_07325, A0A3S0YYB9)
  di-trans,octa-cis-undecaprenyl diphospho-N-acetyl-alpha-D-muramoyl-L-alanyl-D-glutamyl-meso-2,6-diaminopimeloyl-D-alanyl-D-alanine + UDP-N-acetyl-alpha-D-glucosamine = di-trans,octa-cis-undecaprenyl diphospho-[N-acetyl-alpha-D-glucosaminyl-(1->4)]-N-acetyl-alpha-D-muramoyl-L-alanyl-D-glutamyl-meso-2,6-diaminopimeloyl-D-alanyl-D-alanine + UDP + H(+) [RHEA:31227]
Other members. Genes: ELY37_00415 (A0A3S0WLK2), ELY37_10235 (A0A3S0WNH6), murJ (ELY37_16335, A0A3S0YAI8), ftsI (ELY37_07355, A0A433LAW7), mrdA (ELY37_00870, A0A433LGY0), ELY37_00795 (A0A433LGY8), ELY37_00805 (A0A433LGZ0), ELY37_00850 (A0A433LHE3)

Pathway: peptidoglycan biosynthesis (cell wall biogenesis) in Vreelandella populi.
